Pathway: Phosphonate and phosphinate metabolism - Burkholderia diffusa
KEGG pathway bdf00440
Organism: Burkholderia diffusa (Prokaryotes > Bacteria > Betaproteobacteria > Burkholderia)
Genes are placed on KEGG's reference pathway by orthology. The organism may not use every step.
Class: Metabolism > Metabolism of other amino acids

## Reactions
Phosphoenolpyruvate <=> 3-Phosphonopyruvate (R00661, EC 5.4.2.9). Catalysed by phosphoenolpyruvate phosphomutase: WI26_19325.
3-Phosphonopyruvate => Phosphonoacetaldehyde. 3-Phosphonopyruvate <=> Phosphonoacetaldehyde + CO2 (R04053, EC 4.1.1.82). Catalysed by phosphonopyruvate decarboxylase: WI26_19320.
Phosphonoacetaldehyde => Phosphonoacetate. Phosphonoacetaldehyde + NAD+ + H2O <=> Phosphonoacetate + NADH + H+ (R04251, EC 1.2.1.-). Catalysed by phosphonoacetaldehyde dehydrogenase: WI26_25285, WI26_15220.
Phosphonoacetate => Acetate. Phosphonoacetate + H2O <=> Acetate + Orthophosphate (R00318, EC 3.11.1.2). Catalysed by phosphonoacetate hydrolase: WI26_15225, WI26_25290.
2-Aminoethylphosphonate => Phosphonoacetaldehyde. 2-Aminoethylphosphonate + Pyruvate <=> Phosphonoacetaldehyde + L-Alanine (R04152, EC 2.6.1.37). Catalysed by 2-aminoethylphosphonate-pyruvate transaminase: WI26_15245, WI26_19315, WI26_25315.
